Organism: Wolinella succinogenes DSM 1740, genome GCF_000196135.1 (Campylobacterota); 4 of 11 orthologous groups of one pathway present.

- SsnA, Cytosine deaminase (COG0402; EC 3.5.4.1): WS_RS07035 (WP_011139316.1, 413 aa)
- Upp, Uracil phosphoribosyltransferase (COG0035; EC 2.4.2.9): WS_RS07790 (WP_011139468.1, 208 aa)
- NrdB, Ribonucleotide reductase beta subunit (COG0208; EC 1.17.4.1): WS_RS02070 (WP_011138364.1, 341 aa)
- NrdA, Ribonucleotide reductase alpha subunit (COG0209; EC 1.17.4.1): WS_RS08300 (WP_011139569.1, 788 aa)
Not found in this genome: Cdd (COG0295), PyrR (COG2065), Udk (COG0572), DeoA (COG0213), Tdk (COG1435), Udp (COG2820), URH1 (COG1957)

Pathway or system: Pyrimidine salvage.
